MapMan bin: RNA processing > pre-mRNA splicing > U2-type-intron-specific major spliceosome > U2 small nuclear ribonucleoprotein particle (snRNP) > splicing factor 3B complex > component SF3B6
Species: Sorghum bicolor
Database: MapMan bin assignment (PLAZA 5.0)
Identifier: 16.2.1.2.4.6
Parent bin: RNA processing > pre-mRNA splicing > U2-type-intron-specific major spliceosome > U2 small nuclear ribonucleoprotein particle (snRNP) > splicing factor 3B complex

Genes assigned to this bin (1):
- LOC8057079 (splicing factor 3B subunit 6-like protein)
